Phospholipid metabolism in Acromyrmex insinuator

Class: Lipid metabolism. Proteins placed by automatic annotation (unreviewed entries).

Other members. Genes: Plpp4 (G6Z75_0000823, A0A836EA52), Lpcat2 (G6Z75_0009469, A0A836EM28)
